Carbohydrate-active enzymes of one genome, by CAZy family (locus or protein name [GenBank protein]).
Glycoside Hydrolases (GH) in 59 proteins; GlycosylTransferases (GT) in 41 proteins; Polysaccharide Lyases (PL) in 1 proteins; Carbohydrate Esterases (CE) in 5 proteins; Carbohydrate-Binding Modules (CBM) in 10 proteins

GH1
  ACA108_17955 [XEX95207.1]
  ACA108_12020 [XEX94142.1]
  ACA108_17675 [XEX95158.1]
  ACA108_18970 [XEX95389.1]
  ACA108_18965 [XEX95388.1]
  ACA108_06860 [XEX97225.1]
GH2
  ACA108_12435 (EbgA) [XEX94216.1]
  ACA108_10070 [XEX97812.1]
GH3
  ACA108_08670 (NagZ) [XEX97554.1]
  ACA108_06915 (BglX) [XEX97235.1]
  ACA108_09820 [XEX97764.1]
GH4
  ACA108_08190 [XEX97467.1]
  ACA108_11585 [XEX94064.1]
GH8
  ACA108_00860 (BcsZ) [XEX96126.1]
GH13
  ACA108_12060 (TreY) [XEX94148.1]
  ACA108_00505 [XEX96063.1]
  ACA108_13935 (AmyA) [XEX94483.1]
  ACA108_19185 (TreC) [XEX95429.1]
  ACA108_06150 [XEX97099.1]
  ACA108_06145 (fragment) [XEX98034.1]
GH18
  ACA108_09200 [XEX97646.1]
  ACA108_18950 (fragment) [XEX95386.1]
GH19
  ACA108_13700 [XEX94443.1]
GH20
  ACA108_19165 [XEX95425.1]
GH23
  ACA108_16575 (MltF) [XEX94968.1]
  ACA108_03060 (SltY) [XEX96538.1]
  ACA108_20545 [XEX95682.1]
  ACA108_12460 (EmtA) [XEX98095.1]
  ACA108_18220 (MltC) [XEX95255.1]
GH23+CBM50+CBM50
  ACA108_04150 (MltD) [XEX96742.1]
GH24
  ACA108_07230 [XEX97289.1]
  ACA108_22360 (fragment) [XEX98203.1]
  ACA108_18800 [XEX95363.1]
  ACA108_13070 [XEX94333.1]
GH31
  ACA108_09545 [XEX97711.1]
  ACA108_00175 (YicI) [XEX96000.1]
GH37
  ACA108_09250 (TreA) [XEX97655.1]
GH42
  ACA108_06000 (fragment) [XEX97075.1]
GH43
  ACA108_03675 [XEX96658.1]
GH73
  ACA108_08545 (FlgJ) [XEX97531.1]
GH77
  ACA108_01415 (MalQ) [XEX96234.1]
GH88
  ACA108_13470 [XEX94402.1]
GH102
  ACA108_17545 (MltA) [XEX98150.1]
GH103
  ACA108_12520 [XEX94230.1]
  ACA108_17275 (MltB) [XEX95087.1]
GH105
  ACA108_13300 [XEX94373.1]
GH154
  ACA108_13480 [XEX94404.1]
GH186
  ACA108_11630 [XEX94071.1]
  ACA108_08380 (MdoG) [XEX98054.1]
GHnc
  ACA108_00500 [XEX96062.1]
  ACA108_00090 [XEX95987.1]
GT2
  ACA108_14380 [XEX94563.1]
  ACA108_00850 (BcsA) [XEX96124.1]
  ACA108_14490 (WcaE) [XEX94585.1]
  ACA108_14510 (WcaA) [XEX94589.1]
  ACA108_08305 [XEX97488.1]
  ACA108_10865 (PgaC) [XEX97958.1]
  ACA108_14360 [XEX94559.1]
  ACA108_21750 [XEX95894.1]
  ACA108_08385 (MdoH) [XEX97502.1]
  ACA108_14370 [XEX94561.1]
  ACA108_14365 (fragment) [XEX94560.1]
  ACA108_21760 [XEX95896.1]
GT4
  ACA108_14435 (WcaL) [XEX94574.1]
  ACA108_21680 [XEX95880.1]
  ACA108_14500 (WcaC) [XEX94587.1]
  ACA108_14465 (WcaI) [XEX94580.1]
  ACA108_21745 [XEX95893.1]
  ACA108_21740 [XEX95892.1]
GT5
  ACA108_01375 (GlgA) [XEX96226.1]
GT9
  ACA108_21735 (RfaQ) [XEX95891.1]
  ACA108_21705 (RfaF) [XEX95885.1]
  ACA108_21710 (RfaC) [XEX95886.1]
GT19
  ACA108_03995 (LpxB) [XEX96719.1]
GT20
  ACA108_13435 (OtsA) [XEX94395.1]
GT26
  ACA108_21270 (WecG) [XEX95808.1]
GT28
  ACA108_03570 (MurG) [XEX96637.1]
GT30
  ACA108_21755 (WaaA) [XEX95895.1]
GT35
  ACA108_01410 (MalP) [XEX96233.1]
  ACA108_01380 (GlgP) [XEX96227.1]
GT51
  ACA108_01530 (MrcA) [XEX96257.1]
  ACA108_03840 (MrcB) [XEX96688.1]
  ACA108_02245 (MtgA) [XEX96386.1]
  ACA108_16415 (PbpC) [XEX94938.1]
GT56
  ACA108_21280 [XEX95810.1]
GT73
  ACA108_21720 [XEX95888.1]
GT84+GH189+GH94
  ACA108_10945 [XEX97972.1]
GT119
  ACA108_03565 (FtsW) [XEX96636.1]
  ACA108_06220 (MrdB) [XEX97111.1]
GT120
  ACA108_21275 (WzyE) [XEX95809.1]
GT121
  ACA108_21725 [XEX95889.1]
GTnc
  ACA108_13055 [XEX94330.1]
PL22
  ACA108_02675 [XEX96467.1]
CE4
  ACA108_04615 (PuuE) [XEX96825.1]
CE4+GH153
  ACA108_10860 (PgaB) [XEX97957.1]
CE8
  ACA108_06705 [XEX97195.1]
CE9
  ACA108_06370 (NagA) [XEX97134.1]
CE11
  ACA108_03600 (LpxC) [XEX96643.1]
CBM34+GH13
  ACA108_05065 (MalZ) [XEX96909.1]
CBM48+GH13
  ACA108_01365 (GlgX) [XEX96224.1]
  ACA108_12055 (GlgX) [XEX94147.1]
  ACA108_01360 (GlgB) [XEX96223.1]
  ACA108_12065 (TreZ) [XEX94149.1]
CBM50
  ACA108_09150 (LysM) [XEX97637.1]
  ACA108_12850 (MepM) [XEX94290.1]
  ACA108_17290 (NlpD) [XEX95090.1]
  ACA108_17890 (ActS) [XEX95196.1]

This is Dryocola sp. LX212.